Organism: Physcomitrium patens
Source: MapMan bin assignment (MapMan store resource 542)

Genes assigned to this bin (4):
pp3c15_650v3.1, pp3c26_590v3.1, pp3c12_8940v3.1, pp3c17_4870v3.1

MapMan bin: Vesicle trafficking > multi-pathway trafficking regulation > clathrin coated vesicle (CCV) machinery > AP-1 trans-Golgi network cargo adaptor complex > large subunit gamma (AP1G)
Identifier: 22.5.1.2.1
Parent bin: Vesicle trafficking > multi-pathway trafficking regulation > clathrin coated vesicle (CCV) machinery > AP-1 trans-Golgi network cargo adaptor complex
